Histidine metabolism - Nitratidesulfovibrio vulgaris Miyazaki F
KEGG pathway dvm00340
Organism: Nitratidesulfovibrio vulgaris Miyazaki F (Prokaryotes > Bacteria > Thermodesulfobacteriota > Nitratidesulfovibrio)
The steps and any description are KEGG's general ones. This genome's genes are matched to them by orthology.
Class: Metabolism > Amino acid metabolism

[Histidine biosynthesis, PRPP => histidine (module M00026, partly present)]
1) 5-Phospho-alpha-D-ribose 1-diphosphate <=> 1-(5-Phospho-D-ribosyl)-ATP. 1-(5-Phospho-D-ribosyl)-ATP + Diphosphate <=> ATP + 5-Phospho-alpha-D-ribose 1-diphosphate (R01071, EC 2.4.2.17). Catalysed by ATP phosphoribosyltransferase: DvMF_1963.
2) 1-(5-Phospho-D-ribosyl)-ATP => Phosphoribosyl-AMP. Reaction R04035. No gene is listed for this step.
3) Phosphoribosyl-AMP => 5-(5-Phospho-D-ribosylaminoformimino)-1-(5-phosphoribosyl)-imidazole-4-carboxamide. Phosphoribosyl-AMP + H2O <=> 5-(5-Phospho-D-ribosylaminoformimino)-1-(5-phosphoribosyl)-imidazole-4-carboxamide (R04037, EC 3.5.4.19). Catalysed by phosphoribosyl-AMP cyclohydrolase: DvMF_1964.
4) 5-(5-Phospho-D-ribosylaminoformimino)-1-(5-phosphoribosyl)-imidazole-4-carboxamide <=> N-(5'-Phospho-D-1'-ribulosylformimino)-5-amino-1-(5''-phospho-D-ribosyl)-4-imidazolecarboxamide (R04640, EC 5.3.1.16). Catalysed by phosphoribosylformimino-5-aminoimidazole carboxamide ribotide isomerase: DvMF_3120.
5) N-(5'-Phospho-D-1'-ribulosylformimino)-5-amino-1-(5''-phospho-D-ribosyl)-4-imidazolecarboxamide => D-erythro-1-(Imidazol-4-yl)glycerol 3-phosphate. N-(5'-Phospho-D-1'-ribulosylformimino)-5-amino-1-(5''-phospho-D-ribosyl)-4-imidazolecarboxamide + L-Glutamine <=> D-erythro-1-(Imidazol-4-yl)glycerol 3-phosphate + 1-(5'-Phosphoribosyl)-5-amino-4-imidazolecarboxamide + L-Glutamate (R04558, EC 4.3.2.10). Catalysed by imidazole glycerol-phosphate synthase subunit HisF: DvMF_2304; imidazole glycerol-phosphate synthase subunit HisH: DvMF_2305.
6) D-erythro-1-(Imidazol-4-yl)glycerol 3-phosphate => 3-(Imidazol-4-yl)-2-oxopropyl phosphate. D-erythro-1-(Imidazol-4-yl)glycerol 3-phosphate <=> 3-(Imidazol-4-yl)-2-oxopropyl phosphate + H2O (R03457, EC 4.2.1.19). Catalysed by imidazoleglycerol-phosphate dehydratase: DvMF_3122.
7) 3-(Imidazol-4-yl)-2-oxopropyl phosphate <=> L-Histidinol phosphate. L-Histidinol phosphate + 2-Oxoglutarate <=> 3-(Imidazol-4-yl)-2-oxopropyl phosphate + L-Glutamate (R03243, EC 2.6.1.9). Catalysed by histidinol-phosphate aminotransferase: DvMF_0908.
8) L-Histidinol phosphate => L-Histidinol. L-Histidinol phosphate + H2O <=> L-Histidinol + Orthophosphate (R03013, EC 3.1.3.15). Catalysed by histidinol-phosphatase (PHP family): DvMF_0940.
9) L-Histidinol => L-Histidinal. L-Histidinol + NAD+ <=> L-Histidinal + NADH + H+ (R03012, EC 1.1.1.23). Catalysed by histidinol dehydrogenase: DvMF_2814.
10) L-Histidinal => L-Histidine. L-Histidinal + H2O + NAD+ <=> L-Histidine + NADH + H+ (R01163, EC 1.1.1.23). Catalysed by histidinol dehydrogenase: DvMF_2814.

[Further reactions]
- Imidazole-4-acetaldehyde => Imidazole-4-acetate. Imidazole-4-acetaldehyde + NAD+ + H2O <=> Imidazole-4-acetate + NADH + H+ (R04065, EC 1.2.1.3). Catalysed by aldehyde dehydrogenase (NAD+): DvMF_2633.
